A KEGG organism pathway
Organism: Pectobacterium versatile (Prokaryotes > Bacteria > Enterobacteria > Pectobacterium)
Genes are placed on KEGG's reference pathway by orthology. The organism may not use every step.

Reaction sequence 1:
(1) D-Fructose 6-phosphate => D-Glucosamine 6-phosphate. L-Glutamine + D-Fructose 6-phosphate <=> L-Glutamate + D-Glucosamine 6-phosphate (R00768, EC 2.6.1.16). Catalysed by glutamine---fructose-6-phosphate transaminase (isomerizing): glmS (OA04_45650).
(2) D-Glucosamine 6-phosphate <=> alpha-D-Glucosamine 1-phosphate. alpha-D-Glucosamine 1-phosphate <=> D-Glucosamine 6-phosphate (R02060, EC 5.4.2.10). Catalysed by phosphoglucosamine mutase: glmM (OA04_06640).
(3) alpha-D-Glucosamine 1-phosphate => N-Acetyl-alpha-D-glucosamine 1-phosphate. Acetyl-CoA + alpha-D-Glucosamine 1-phosphate <=> CoA + N-Acetyl-alpha-D-glucosamine 1-phosphate (R05332, EC 2.3.1.157). Catalysed by bifunctional UDP-N-acetylglucosamine pyrophosphorylase / glucosamine-1-phosphate N-acetyltransferase: glmU (OA04_45660).
(4) N-Acetyl-alpha-D-glucosamine 1-phosphate => UDP-N-acetyl-alpha-D-glucosamine. UTP + N-Acetyl-alpha-D-glucosamine 1-phosphate <=> Diphosphate + UDP-N-acetyl-alpha-D-glucosamine (R00416, EC 2.7.7.23). Catalysed by bifunctional UDP-N-acetylglucosamine pyrophosphorylase / glucosamine-1-phosphate N-acetyltransferase: glmU.
(5) UDP-N-acetyl-alpha-D-glucosamine => UDP-N-acetyl-3-(1-carboxyvinyl)-D-glucosamine. Phosphoenolpyruvate + UDP-N-acetyl-alpha-D-glucosamine <=> UDP-N-acetyl-3-(1-carboxyvinyl)-D-glucosamine + Orthophosphate (R00660, EC 2.5.1.7). Catalysed by UDP-N-acetylglucosamine 1-carboxyvinyltransferase: murA (OA04_03380).
(6) UDP-N-acetyl-3-(1-carboxyvinyl)-D-glucosamine => UDP-N-acetylmuramate. UDP-N-acetylmuramate + NAD+ <=> UDP-N-acetyl-3-(1-carboxyvinyl)-D-glucosamine + NADH + H+ (R03191, EC 1.3.1.98). Catalysed by UDP-N-acetylmuramate dehydrogenase: murB (OA04_02350). Alternatively: UDP-N-acetylmuramate + NADP+ <=> UDP-N-acetyl-3-(1-carboxyvinyl)-D-glucosamine + NADPH + H+ (R03192, EC 1.3.1.98). Catalysed by UDP-N-acetylmuramate dehydrogenase: murB.

Reaction sequence 2:
(1) alpha-D-Glucose => alpha-D-Glucose 6-phosphate. ATP + alpha-D-Glucose <=> ADP + alpha-D-Glucose 6-phosphate (R01786, EC 2.7.1.2). Catalysed by glucokinase: glk (OA04_14820).
(2) alpha-D-Glucose 6-phosphate <=> D-Glucose 1-phosphate. D-Glucose 1-phosphate <=> alpha-D-Glucose 6-phosphate (R00959, EC 5.4.2.2). Catalysed by phosphoglucomutase: pgm (OA04_14130).
(3) D-Glucose 1-phosphate <=> UDP-glucose. UTP + D-Glucose 1-phosphate <=> Diphosphate + UDP-glucose (R00289, EC 2.7.7.9). Catalysed by UTP--glucose-1-phosphate uridylyltransferase: galF (OA04_15190), galU (OA04_22780).

Reaction sequence 3:
(1) alpha-D-Galactose => alpha-D-Galactose 1-phosphate. ATP + alpha-D-Galactose <=> ADP + alpha-D-Galactose 1-phosphate (R01092, EC 2.7.1.6). Catalysed by galactokinase: galK (OA04_31680).
(2) alpha-D-Galactose 1-phosphate <=> UDP-alpha-D-galactose. UDP-glucose + alpha-D-Galactose 1-phosphate <=> D-Glucose 1-phosphate + UDP-alpha-D-galactose (R00955, EC 2.7.7.12). Catalysed by UDPglucose--hexose-1-phosphate uridylyltransferase: galT (OA04_31690).

Further reactions:
* 1,6-Anhydro-N-acetyl-beta-muramate => N-Acetylmuramic acid 6-phosphate. ATP + 1,6-Anhydro-N-acetyl-beta-muramate + H2O <=> ADP + N-Acetylmuramic acid 6-phosphate (R12755, EC 2.7.1.170). Catalysed by anhydro-N-acetylmuramic acid kinase: anmK (OA04_18760).
* UDP-glucose => UDP-glucuronate. UDP-glucose + H2O + 2 NAD+ <=> UDP-glucuronate + 2 NADH + 2 H+ (R00286, EC 1.1.1.22). Catalysed by UDPglucose 6-dehydrogenase: ugd (OA04_31420).
* N-Acetyl-D-glucosamine => N-Acetyl-D-glucosamine 6-phosphate. ATP + N-Acetyl-D-glucosamine <=> ADP + N-Acetyl-D-glucosamine 6-phosphate (R01201, EC 2.7.1.59). Catalysed by N-acetylglucosamine kinase: nagK (OA04_17720).
* D-Fructose 6-phosphate <=> D-Mannose 6-phosphate. D-Mannose 6-phosphate <=> D-Fructose 6-phosphate (R00772, EC 5.3.1.8). Catalysed by mannose-6-phosphate isomerase: manA (OA04_22200).
* UDP-glucose <=> UDP-alpha-D-galactose (R00291, EC 5.1.3.2). Catalysed by UDP-glucose 4-epimerase: galE (OA04_14700).
* D-Glucosamine 6-phosphate => D-Fructose 6-phosphate. D-Glucosamine 6-phosphate + H2O <=> D-Fructose 6-phosphate + Ammonia (R00765, EC 3.5.99.6). Catalysed by glucosamine-6-phosphate deaminase: nagB (OA04_14030).
* UDP-N-acetyl-alpha-D-glucosamine <=> UDP-N-acetyl-D-mannosamine (R00420, EC 5.1.3.14). Catalysed by UDP-N-acetylglucosamine 2-epimerase (non-hydrolysing): wecB (OA04_42770).
* N-Acetyl-D-glucosamine 6-phosphate => D-Glucosamine 6-phosphate. N-Acetyl-D-glucosamine 6-phosphate + H2O <=> D-Glucosamine 6-phosphate + Acetate (R02059, EC 3.5.1.25). Catalysed by N-acetylglucosamine-6-phosphate deacetylase: nagA (OA04_14020).
* N-Acetyl-D-glucosamine => N-Acetyl-D-glucosamine 6-phosphate. Protein N(pi)-phospho-L-histidine + N-Acetyl-D-glucosamine <=> Protein histidine + N-Acetyl-D-glucosamine 6-phosphate (R05199, EC 2.7.1.193). Catalysed by sugar PTS system EIIA component: crr (OA04_08930); N-acetylglucosamine PTS system EIICBA or EIICB component: nagE (OA04_14040).
* D-Glucosamine => D-Glucosamine 6-phosphate. ATP + D-Glucosamine <=> ADP + D-Glucosamine 6-phosphate (R01961, EC 2.7.1.8). Catalysed by glucosamine kinase: OA04_37760, gspK (OA04_37770).
* Chitobiose => N-Acetyl-D-glucosamine. Chitobiose + H2O <=> 2 N-Acetyl-D-glucosamine (R00022, EC 3.2.1.52). Catalysed by beta-N-acetylhexosaminidase: nagZ (OA04_17560).
* N-Acetylmuramic acid 6-phosphate <=> N-Acetyl-D-glucosamine 6-phosphate. (R)-Lactate + N-Acetyl-D-glucosamine 6-phosphate <=> N-Acetylmuramic acid 6-phosphate + H2O (R08555, EC 4.2.1.126). Catalysed by N-acetylmuramic acid 6-phosphate etherase: murQ (OA04_33440).
* N-Acetylmuramate => N-Acetylmuramic acid 6-phosphate. N-Acetylmuramate + Protein N(pi)-phospho-L-histidine <=> N-Acetylmuramic acid 6-phosphate + Protein histidine (R08559, EC 2.7.1.192). Catalysed by sugar PTS system EIIA component: crr.
* alpha-D-Glucose 6-phosphate <=> beta-D-Fructose 6-phosphate (R02740, EC 5.3.1.9). Catalysed by glucose-6-phosphate isomerase: pgi (OA04_40230).
* alpha-D-Glucose 6-phosphate <=> D-Fructose 6-phosphate (R13199, EC 5.3.1.9). Catalysed by glucose-6-phosphate isomerase: pgi.
* D-Glucose 1-phosphate <=> ADP-glucose. ATP + D-Glucose 1-phosphate <=> Diphosphate + ADP-glucose (R00948, EC 2.7.7.27). Catalysed by glucose-1-phosphate adenylyltransferase: glgC (OA04_42060).
* D-Glucose 1-phosphate => dTDP-glucose. dTTP + D-Glucose 1-phosphate <=> Diphosphate + dTDP-glucose (R02328, EC 2.7.7.24). Catalysed by glucose-1-phosphate thymidylyltransferase: rmlA (OA04_15050).
* 1,4-beta-D-Xylan => D-Xylose. D-Xylose + 1,4-beta-D-Xylan <=> 1,4-beta-D-Xylan + H2O (R01433, EC 3.2.1.37). Catalysed by xylan 1,4-beta-xylosidase: xynB (OA04_38910).
* D-Mannose => D-Mannose 6-phosphate. Protein N(pi)-phospho-L-histidine + D-Mannose <=> Protein histidine + D-Mannose 6-phosphate (R02630, EC 2.7.1.191). Catalysed by mannose PTS system EIIAB component: manX (OA04_23350); mannose PTS system EIIC component: manY (OA04_23360); mannose PTS system EIID component: manZ (OA04_23370).
* D-Fructose => D-Fructose 6-phosphate. ATP + D-Fructose <=> ADP + D-Fructose 6-phosphate (R00760, EC 2.7.1.4). Catalysed by fructokinase: scrK (OA04_04060), mak (OA04_11520).
* D-Glucose => alpha-D-Glucose 6-phosphate. Protein N(pi)-phospho-L-histidine + D-Glucose <=> Protein histidine + alpha-D-Glucose 6-phosphate (R02738, EC 2.7.1.199). Catalysed by sugar PTS system EIIA component: crr; glucose PTS system EIICB or EIICBA component: ptsG (OA04_17490); maltose/glucose PTS system EIICB component: aglA (OA04_33050).

This pathway is Amino sugar and nucleotide sugar metabolism - Pectobacterium versatile.
KEGG pathway pvz00520
Class: Metabolism > Glycan biosynthesis and metabolism

Modules complete in this genome:
* UDP-Glc biosynthesis, Glc => UDP-Glc (M00549)
* UDP-Gal biosynthesis, Gal => UDP-Gal (M00554)
* UDP-GlcNAc biosynthesis, prokaryotes, Fru-6P => UDP-GlcNAc (M00909)
* UDP-MurNAc biosynthesis, Fru-6P => UDP-MurNAc (M00995)
